Organism: Carpinus fangiana
Source: MapMan bin assignment (PLAZA 5.0)

Component (2):
Cfa006373, Cfa026932

Component (1):
Cfa005990

MapMan bin: Protein translocation > peroxisome > importomer translocation system > receptor export system > Pex1-Pex6 subcomplex
Identifier: 23.4.1.5.1
Parent bin: Protein translocation > peroxisome > importomer translocation system > receptor export system
Child terms with annotated genes: Protein translocation > peroxisome > importomer translocation system > receptor export system > Pex1-Pex6 subcomplex > component Pex1 (2); Protein translocation > peroxisome > importomer translocation system > receptor export system > Pex1-Pex6 subcomplex > component Pex6 (1)
